# Nutrient uptake > nitrogen assimilation > nitrate uptake system > nitrate-CPK-NLP signalling network

Organism: Oryza sativa ssp. japonica
Source: MapMan bin assignment (PLAZA 5.0)

Nutrient uptake > nitrogen assimilation > nitrate uptake system > nitrate-CPK-NLP signalling network > transcription factor (NLP6/7) (1):
- LOC4327787 (protein NLP3-like)

Identifier: 25.1.2.4
Parent bin: Nutrient uptake > nitrogen assimilation > nitrate uptake system
Child terms with annotated genes: Nutrient uptake > nitrogen assimilation > nitrate uptake system > nitrate-CPK-NLP signalling network > transcription factor (NLP6/7) (1)
